L-arginine biosynthesis in Klugiella xanthotipulae

Class: Amino-acid biosynthesis. Proteins placed by automatic annotation (unreviewed entries).

Sub-pathway: N(2)-acetyl-L-ornithine from L-glutamate
Step 1 of 4: amino-acid N-acetyltransferase (EC 2.3.1.1); glutamate N-acetyltransferase (EC 2.3.1.35). Genes: argJ (FB466_0094, A0A543I497)
  L-glutamate + acetyl-CoA = N-acetyl-L-glutamate + CoA + H(+) [RHEA:24292]
  N(2)-acetyl-L-ornithine + L-glutamate = N-acetyl-L-glutamate + L-ornithine [RHEA:15349]
Step 2 of 4: acetylglutamate kinase (EC 2.7.2.8). Genes: argB (FB466_0093, A0A543I3Y5)
  N-acetyl-L-glutamate + ATP = N-acetyl-L-glutamyl 5-phosphate + ADP [RHEA:14629]
Step 3 of 4: N-acetyl-gamma-glutamyl-phosphate reductase (EC 1.2.1.38). Genes: argC (FB466_0095, A0A543I428)
  N-acetyl-L-glutamate 5-semialdehyde + phosphate + NADP(+) = N-acetyl-L-glutamyl 5-phosphate + NADPH + H(+) [RHEA:21588]
Step 4 of 4: acetylornithine transaminase (EC 2.6.1.11). Genes: argD (FB466_0092, A0A543I3Y6)
  N(2)-acetyl-L-ornithine + 2-oxoglutarate = N-acetyl-L-glutamate 5-semialdehyde + L-glutamate [RHEA:18049]

Sub-pathway: carbamoyl phosphate from bicarbonate
Step 1 of 1: carbamoyl-phosphate synthase (glutamine-hydrolyzing) (EC 6.3.5.5). Genes: carA (FB466_2163, A0A543HSC5)
  hydrogencarbonate + L-glutamine + 2 ATP + H2O = carbamoyl phosphate + L-glutamate + 2 ADP + phosphate + 2 H(+) [RHEA:18633]
  L-glutamine + H2O = L-glutamate + NH4(+) [RHEA:15889]
Step 1 of 1: carbamoyl-phosphate synthase (glutamine-hydrolyzing) (EC 6.3.5.5); carbamoyl-phosphate synthase (ammonia) (EC 6.3.4.16). Genes: carB (FB466_2164, A0A543HSB6)
  hydrogencarbonate + L-glutamine + 2 ATP + H2O = carbamoyl phosphate + L-glutamate + 2 ADP + phosphate + 2 H(+) [RHEA:18633]
  hydrogencarbonate + NH4(+) + 2 ATP = carbamoyl phosphate + 2 ADP + phosphate + 2 H(+) [RHEA:18029]

Sub-pathway: L-arginine from L-ornithine and carbamoyl phosphate
Step 2 of 3: argininosuccinate synthase (EC 6.3.4.5). Genes: argG (FB466_0089, A0A543I3Y8)
  L-citrulline + L-aspartate + ATP = 2-(N(omega)-L-arginino)succinate + AMP + diphosphate + H(+) [RHEA:10932]
Step 3 of 3: argininosuccinate lyase (EC 4.3.2.1). Genes: argH (FB466_0088, A0A543I3X5)
  2-(N(omega)-L-arginino)succinate = fumarate + L-arginine [RHEA:24020]
